Pectin degradation in Actinoplanes campanulatus

Class: Glycan metabolism. Proteins placed by automatic annotation (unreviewed entries).

Sub-pathway: 2-dehydro-3-deoxy-D-gluconate from pectin
Step 1 of 5: pectinesterase (EC 3.1.1.11). Genes: FHR83_004140 (A0A7W5AI24), FHR83_005738 (A0A7W5AKP9), FHR83_008983 (A0A7W5AS12)
  [(1->4)-alpha-D-galacturonosyl methyl ester](n) + n H2O = [(1->4)-alpha-D-galacturonosyl](n) + n methanol + n H(+) [RHEA:22380]

Not placed at a step:
Other members. Genes: FHR83_003794 (A0A7W5AHM9)
